One subsystem of Gut microbiome atlas model msp_0926, a genome-scale metabolic model of unclassified Dialister (metagenomic species pangenome msp_0926): 8 reactions.
The model file names no subsystems; reactions are grouped by the subsystem or pathway that their identifiers have in BiGG, VMH, KEGG or MetaCyc, so a group may be only a fragment of its pathway.

reaction | equation | compartment | EC | gene rule | PMID
(R)-2-Methyl-3-oxopropanoyl-CoA CoA-carbonylmutase | L-methylmalonyl-CoA <-> Succinyl-CoA | cytosol | 5.4.99.2 | - | -
L-Leucine:2-oxoglutarate aminotransferase | 2-Oxoglutarate + L-Leucine <-> L-Glutamate + 4MOP | cytosol | 2.6.1.42, 2.6.1.6, 2.6.1.67 | - | -
L-Valine:2-oxoglutarate aminotransferase | 2-Oxoglutarate + L-Valine <-> L-Glutamate + 3-Methyl-2-oxobutanoate | cytosol | 2.6.1.42, 2.6.1.6 | - | -
L-Isoleucine:2-oxoglutarate aminotransferase | 2-Oxoglutarate + L-Isoleucine <-> L-Glutamate + 3MOP | cytosol | 2.6.1.42 | - | -
Propanoyl-CoA:carbon-dioxide ligase (ADP-forming) | ATP + Propionyl-CoA + H2CO3 -> ADP + Phosphate + H+ + D-methylmalonyl-CoA | cytosol | 6.4.1.3 | - | -
(R)-2-Methyl-3-oxopropanoyl-CoA 2-epimerase | L-methylmalonyl-CoA <-> D-methylmalonyl-CoA | cytosol | 5.1.99.1 | - | -
(S)-Methylmalonate semialdehyde:NAD+ oxidoreductase | H2O + NAD + 3-Oxo-2-methylpropanoate -> NADH + 2 H+ + Methylmalonate | cytosol | 1.2.1.3 | - | -
3-Methylbutanoyl-CoA:(acceptor) 2,3-oxidoreductase | FADH2 + Dimethylacryloyl-CoA -> FAD + Isovaleryl-CoA | cytosol | 1.3.99.3, 1.3.99.10 | - | -

Subsystem: Valine, leucine and isoleucine degradation